NAD biosynthesis in Candidatus Methanoliparum sp. LAM-1

Genome GCF_020885915.1 (Euryarchaeota); 6 of 9 orthologous groups present.

- NadA, Quinolinate synthase (COG0379; EC 2.5.1.72): LPC15_RS04120 (WP_229234115.1, 298 aa)
  iminosuccinate + dihydroxyacetone phosphate = quinolinate + phosphate + 2 H2O + H(+)
- NadC, Nicotinate-nucleotide pyrophosphorylase (COG0157; EC 2.4.2.19): LPC15_RS01990 (WP_229235039.1, 280 aa)
  nicotinate beta-D-ribonucleotide + CO2 + diphosphate = quinolinate + 5-phospho-alpha-D-ribose 1-diphosphate + 2 H(+)
- PncB, Nicotinate phosphoribosyltransferase (COG1488; EC 6.3.4.21): LPC15_RS03430 (WP_229235319.1, 387 aa)
  5-phospho-alpha-D-ribose 1-diphosphate + nicotinate + ATP + H2O = nicotinate beta-D-ribonucleotide + ADP + phosphate + diphosphate
- NadE, NAD+ synthase (COG0171; EC 6.3.1.5): LPC15_RS01885 (WP_229235017.1, 567 aa), LPC15_RS04060 (WP_229234104.1, 536 aa)
  deamido-NAD(+) + NH4(+) + ATP = AMP + diphosphate + NAD(+) + H(+)
- NadR, Nicotinamide mononucleotide adenylyltransferase (COG1056; EC 2.7.7.1): LPC15_RS00780 (WP_229234810.1, 173 aa)
  beta-nicotinamide D-ribonucleotide + ATP + H(+) = diphosphate + NAD(+)
- NadR3, Ribosylnicotinamide kinase (COG3172; EC 2.7.1.22): LPC15_RS03640 (WP_229234021.1, 201 aa)
  beta-nicotinamide D-riboside + ATP = beta-nicotinamide D-ribonucleotide + ADP + H(+)
Not found in this genome: NadB (COG0029), NadD (COG1057), PncC (COG1546)
